Riboflavin biosynthesis in Kroppenstedtia eburnea

Class: Cofactor biosynthesis. Proteins placed by automatic annotation (unreviewed entries).

Sub-pathway: 2-hydroxy-3-oxobutyl phosphate from D-ribulose 5-phosphate
Step 1 of 1: 3,4-dihydroxy-2-butanone-4-phosphate synthase (EC 4.1.99.12); GTP cyclohydrolase II (EC 3.5.4.25). Genes: ribBA (SAMN05421790_101151, A0A1N7INL3)
  D-ribulose 5-phosphate = (2S)-2-hydroxy-3-oxobutyl phosphate + formate + H(+) [RHEA:18457]
  GTP + 4 H2O = 2,5-diamino-6-hydroxy-4-(5-phosphoribosylamino)-pyrimidine + formate + 2 phosphate + 3 H(+) [RHEA:23704]

Sub-pathway: 5-amino-6-(D-ribitylamino)uracil from GTP
Step 2 of 4: diaminohydroxyphosphoribosylaminopyrimidine deaminase (EC 3.5.4.26); 5-amino-6-(5-phosphoribosylamino)uracil reductase (EC 1.1.1.193). Genes: SAMN05421790_101149 (A0A1N7INJ2)
  2,5-diamino-6-hydroxy-4-(5-phosphoribosylamino)-pyrimidine + H2O + H(+) = 5-amino-6-(5-phospho-D-ribosylamino)uracil + NH4(+) [RHEA:21868]
  5-amino-6-(5-phospho-D-ribitylamino)uracil + NADP(+) = 5-amino-6-(5-phospho-D-ribosylamino)uracil + NADPH + H(+) [RHEA:17845]

Sub-pathway: riboflavin from 2-hydroxy-3-oxobutyl phosphate and 5-amino-6-(D-ribitylamino)uracil
Step 1 of 2: 6,7-dimethyl-8-ribityllumazine synthase (EC 2.5.1.78). Genes: ribH (SAMN05421790_101152, A0A1N7INK4)
  (2S)-2-hydroxy-3-oxobutyl phosphate + 5-amino-6-(D-ribitylamino)uracil = 6,7-dimethyl-8-(1-D-ribityl)lumazine + phosphate + 2 H2O + H(+) [RHEA:26152]
